L-proline biosynthesis in Buttiauxella izardii

Class: Amino-acid biosynthesis. Proteins placed by automatic annotation (unreviewed entries).

Sub-pathway: L-glutamate 5-semialdehyde from L-glutamate
Step 1 of 2: glutamate 5-kinase (EC 2.7.2.11). Genes: proB (D6029_09080, A0A3A5JS47)
  L-glutamate + ATP = L-glutamyl 5-phosphate + ADP [RHEA:14877]
Step 2 of 2: glutamate-5-semialdehyde dehydrogenase (EC 1.2.1.41). Genes: proA (D6029_09085, A0A3A5JYM2)
  L-glutamate 5-semialdehyde + phosphate + NADP(+) = L-glutamyl 5-phosphate + NADPH + H(+) [RHEA:19541]

Sub-pathway: L-proline from L-glutamate 5-semialdehyde
Step 1 of 1: pyrroline-5-carboxylate reductase (EC 1.5.1.2). Genes: proC (D6029_09180, A0A3A5K4H1)
  L-proline + NADP(+) = (S)-1-pyrroline-5-carboxylate + NADPH + 2 H(+) [RHEA:14109]
  L-proline + NAD(+) = (S)-1-pyrroline-5-carboxylate + NADH + 2 H(+) [RHEA:14105]
